Urate degradation in Camelus dromedarius

Class: Purine metabolism. Proteins placed by automatic annotation (unreviewed entries).

Sub-pathway: (S)-allantoin from urate
Step 1 of 3: factor independent urate hydroxylase (EC 1.7.3.3). Genes: G9F6T7, Uricase (Cadr_000014176, A0A5N4DBU7)
  urate + O2 + H2O = 5-hydroxyisourate + H2O2 [RHEA:21368]
Step 3 of 3: 2-oxo-4-hydroxy-4-carboxy-5-ureidoimidazoline decarboxylase (EC 4.1.1.97). Genes: Cadr_000012504 (A0A5N4D8F8)
  5-hydroxy-2-oxo-4-ureido-2,5-dihydro-1H-imidazole-5-carboxylate + H(+) = (S)-allantoin + CO2 [RHEA:26301]
